Acetyl-CoA biosynthesis in Bifidobacterium mongoliense DSM 21395

Class: Metabolic intermediate biosynthesis. Proteins placed by automatic annotation (unreviewed entries).

Sub-pathway: acetyl-CoA from acetate
Step 1 of 2: acetate kinase (EC 2.7.2.1). Genes: ackA (BMON_0239, A0A087CAR6)
  acetate + ATP = acetyl phosphate + ADP [RHEA:11352]
